A KEGG organism pathway
Organism: Microbacterium invictum (Prokaryotes > Bacteria > Actinomycetota > Microbacterium)
Derived from the reference map by orthology, which does not show that the pathway is active here.

[Reaction sequence 1]
1) D-Glyceraldehyde 3-phosphate + Pyruvate <=> 1-Deoxy-D-xylulose 5-phosphate. Pyruvate + D-Glyceraldehyde 3-phosphate <=> 1-Deoxy-D-xylulose 5-phosphate + CO2 (R05636, EC 2.2.1.7). Catalysed by 1-deoxy-D-xylulose-5-phosphate synthase: dxs (T9R20_09990).
2) 1-Deoxy-D-xylulose 5-phosphate => 2-C-Methyl-D-erythritol 4-phosphate. 2-C-Methyl-D-erythritol 4-phosphate + NADP+ <=> 1-Deoxy-D-xylulose 5-phosphate + NADPH + H+ (R05688, EC 1.1.1.267). Catalysed by 1-deoxy-D-xylulose-5-phosphate reductoisomerase: dxr (T9R20_11670).
3) 2-C-Methyl-D-erythritol 4-phosphate => 4-(Cytidine 5'-diphospho)-2-C-methyl-D-erythritol. 2-C-Methyl-D-erythritol 4-phosphate + CTP <=> 4-(Cytidine 5'-diphospho)-2-C-methyl-D-erythritol + Diphosphate (R05633, EC 2.7.7.60). Catalysed by 2-C-methyl-D-erythritol 4-phosphate cytidylyltransferase / 2-C-methyl-D-erythritol 2,4-cyclodiphosphate synthase: ispD (T9R20_06130).
4) 4-(Cytidine 5'-diphospho)-2-C-methyl-D-erythritol => 2-Phospho-4-(cytidine 5'-diphospho)-2-C-methyl-D-erythritol. 4-(Cytidine 5'-diphospho)-2-C-methyl-D-erythritol + ATP <=> 2-Phospho-4-(cytidine 5'-diphospho)-2-C-methyl-D-erythritol + ADP (R05634, EC 2.7.1.148). Catalysed by 4-diphosphocytidyl-2-C-methyl-D-erythritol kinase: T9R20_06995.
5) 2-Phospho-4-(cytidine 5'-diphospho)-2-C-methyl-D-erythritol => 2-C-Methyl-D-erythritol 2,4-cyclodiphosphate. 2-Phospho-4-(cytidine 5'-diphospho)-2-C-methyl-D-erythritol <=> 2-C-Methyl-D-erythritol 2,4-cyclodiphosphate + CMP (R05637, EC 4.6.1.12). Catalysed by 2-C-methyl-D-erythritol 4-phosphate cytidylyltransferase / 2-C-methyl-D-erythritol 2,4-cyclodiphosphate synthase: ispD.
6) 2-C-Methyl-D-erythritol 2,4-cyclodiphosphate => 1-Hydroxy-2-methyl-2-butenyl 4-diphosphate. 2-C-Methyl-D-erythritol 2,4-cyclodiphosphate + 2 Reduced ferredoxin <=> 1-Hydroxy-2-methyl-2-butenyl 4-diphosphate + H2O + 2 Oxidized ferredoxin (R08689, EC 1.17.7.1). Catalysed by (E)-4-hydroxy-3-methylbut-2-enyl-diphosphate synthase: ispG (T9R20_11635). Alternatively: 1-Hydroxy-2-methyl-2-butenyl 4-diphosphate + H2O + Oxidized flavodoxin <=> 2-C-Methyl-D-erythritol 2,4-cyclodiphosphate + Reduced flavodoxin (R10859, EC 1.17.7.3). Catalysed by (E)-4-hydroxy-3-methylbut-2-enyl-diphosphate synthase: ispG.
7) 1-Hydroxy-2-methyl-2-butenyl 4-diphosphate => Isopentenyl diphosphate. 1-Hydroxy-2-methyl-2-butenyl 4-diphosphate + 2 Reduced ferredoxin + 2 H+ <=> Isopentenyl diphosphate + 2 Oxidized ferredoxin + H2O (R05884, EC 1.17.7.4). Catalysed by 4-hydroxy-3-methylbut-2-en-1-yl diphosphate reductase: T9R20_07305.
8) Isopentenyl diphosphate <=> Dimethylallyl diphosphate (R01123, EC 5.3.3.2). Catalysed by isopentenyl-diphosphate Delta-isomerase: idi (T9R20_07735).

[Reaction sequence 2]
1) Dimethylallyl diphosphate + Isopentenyl diphosphate => Geranyl diphosphate. Dimethylallyl diphosphate + Isopentenyl diphosphate <=> Diphosphate + Geranyl diphosphate (R01658, EC 2.5.1.1). Catalysed by geranylgeranyl diphosphate synthase, type I: T9R20_10815; geranylgeranyl diphosphate synthase, type II: T9R20_07730.
2) Geranyl diphosphate + Isopentenyl diphosphate => trans,trans-Farnesyl diphosphate. Geranyl diphosphate + Isopentenyl diphosphate <=> Diphosphate + trans,trans-Farnesyl diphosphate (R02003, EC 2.5.1.10). Catalysed by geranylgeranyl diphosphate synthase, type I: T9R20_10815; geranylgeranyl diphosphate synthase, type II: T9R20_07730.
3) trans,trans-Farnesyl diphosphate + Isopentenyl diphosphate => Geranylgeranyl diphosphate. trans,trans-Farnesyl diphosphate + Isopentenyl diphosphate <=> Diphosphate + Geranylgeranyl diphosphate (R02061, EC 2.5.1.29). Catalysed by geranylgeranyl diphosphate synthase, type I: T9R20_10815; geranylgeranyl diphosphate synthase, type II: T9R20_07730.

[Further reactions]
  Acetyl-CoA <=> Acetoacetyl-CoA. 2 Acetyl-CoA <=> CoA + Acetoacetyl-CoA (R00238, EC 2.3.1.9). Catalysed by acetyl-CoA C-acetyltransferase: T9R20_08055.
  Geranyl diphosphate + Isopentenyl diphosphate => 2-cis,6-trans-Farnesyl diphosphate. Geranyl diphosphate + Isopentenyl diphosphate <=> 2-cis,6-trans-Farnesyl diphosphate + Diphosphate (R08528, EC 2.5.1.68). Catalysed by short-chain Z-isoprenyl diphosphate synthase: T9R20_07260.
  1-Hydroxy-2-methyl-2-butenyl 4-diphosphate => Dimethylallyl diphosphate. Dimethylallyl diphosphate + 2 Oxidized ferredoxin + H2O <=> 1-Hydroxy-2-methyl-2-butenyl 4-diphosphate + 2 Reduced ferredoxin + 2 H+ (R08210, EC 1.17.7.4). Catalysed by 4-hydroxy-3-methylbut-2-en-1-yl diphosphate reductase: T9R20_07305.
  trans,trans-Farnesyl diphosphate => di-trans,poly-cis-Undecaprenyl diphosphate. trans,trans-Farnesyl diphosphate + 8 Isopentenyl diphosphate <=> di-trans,poly-cis-Undecaprenyl diphosphate + 8 Diphosphate (R06447, EC 2.5.1.31). Catalysed by undecaprenyl diphosphate synthase: T9R20_09130.

This pathway is Terpenoid backbone biosynthesis - Microbacterium invictum.
KEGG pathway minv00900
Class: Metabolism > Metabolism of terpenoids and polyketides

[Modules complete in this genome]
  C10-C20 isoprenoid biosynthesis, bacteria (M00364)
  C10-C20 isoprenoid biosynthesis, archaea (M00365)
  C5 isoprenoid biosynthesis, non-mevalonate pathway (M00096)
